L-phenylalanine biosynthesis in Yoonia vestfoldensis

Class: Amino-acid biosynthesis. Proteins placed by automatic annotation (unreviewed entries).

Sub-pathway: phenylpyruvate from prephenate
Step 1 of 1: prephenate dehydratase (EC 4.2.1.51). Genes: pheA (LOKVESSMR4R_00740, A0A1Y0E8Z2)
  prephenate + H(+) = 3-phenylpyruvate + CO2 + H2O [RHEA:21648]
